GMP biosynthesis in Sphingomonas jatrophae

Class: Purine metabolism. Proteins placed by automatic annotation (unreviewed entries).

Sub-pathway: GMP from XMP (L-Gln route)
Step 1 of 1: GMP synthase (glutamine-hydrolyzing) (EC 6.3.5.2). Genes: guaA (SAMN05192580_2656, A0A1I6LER0)
  XMP + L-glutamine + ATP + H2O = GMP + L-glutamate + AMP + diphosphate + 2 H(+) [RHEA:11680]
